One subsystem of EMBL GEMs Catenuloplanes japonicus NRRL B 16061, a genome-scale metabolic model of Catenuloplanes japonicus NRRL B 16061: 3 reactions and 3 genes.
The model file names no subsystems; reactions are grouped by the subsystem or pathway that their identifiers have in BiGG, VMH, KEGG or MetaCyc, so a group may be only a fragment of its pathway.

reaction | equation | compartment | EC | gene rule | PMID
Glyoxalate carboligase | 2 Glyoxylate + H+ => 2-Hydroxy-3-oxopropanoate + CO2 | cytosol | 4.1.1.47 | WP_085066693.1 | -
Glycerate kinase | ATP + (R)-Glycerate => 3-Phospho-D-glycerate + ADP + H+ | cytosol | 2.7.1.31 | WP_033341198.1 | -
Glycolate dehydrogenase (NAD) | Glyoxylate + H+ + NADH => Glycolate + NAD+ | cytosol | 1.1.1.79 | WP_033341754.1 | -

Subsystem: Glyoxylate Metabolism